A KEGG organism pathway
Organism: Halomicronema hongdechloris (Prokaryotes > Bacteria > Cyanobacteriota > Halomicronema)
Projected from a reference pathway through KEGG orthologs, so not all of it need apply to this organism.
Only part of this genome's gene assignments is listed here.

Reactions:
- UDP-glucose <=> UDP-glucuronate. UDP-glucose + H2O + 2 NAD+ <=> UDP-glucuronate + 2 NADH + 2 H+ (R00286, EC 1.1.1.22). Catalysed by UDPglucose 6-dehydrogenase: tuaD (XM38_000560).
- D-Ribulose 5-phosphate <=> D-Xylulose 5-phosphate (R01529, EC 5.1.3.1). Catalysed by ribulose-phosphate 3-epimerase: rpe_1 (XM38_013740), rpe_2 (XM38_020350).
- D-Ribulose <=> D-Ribulose 5-phosphate. ATP + D-Ribulose <=> ADP + D-Ribulose 5-phosphate (R01526, EC 2.7.1.47). Catalysed by D-ribulokinase: XM38_037360.

The pathway described above: Pentose and glucuronate interconversions - Halomicronema hongdechloris
KEGG pathway hhg00040
Class: Metabolism > Carbohydrate metabolism
